L484_023768 targets
Morus notabilis, PlantRegMap

Method: promoter scan with the factor's binding motif, no further support

Genes with the motif in their promoter (222):
Ethylene-responsive Hexaprenyldihydroxybenzoate L484_000299 L484_000327 L484_000345 L484_000481 L484_000603 L484_000667 L484_000852 L484_001189 L484_001868 L484_001881 L484_001895 L484_002238 L484_002382 L484_002454 L484_002733 L484_002793 L484_002928 L484_002947 L484_003013 L484_003094 L484_003194 L484_003261 L484_003358
L484_003374 L484_003418 L484_003578 L484_003696 L484_003795 L484_003927 L484_004136 L484_004175 L484_004199 L484_004260 L484_004370 L484_004396 L484_004489 L484_004635 L484_004639 L484_004921 L484_004924 L484_004956 L484_005012 L484_005106 L484_005325 L484_005370 L484_005414 L484_005544 L484_005574
L484_005612 L484_005613 L484_005632 L484_006090 L484_006091 L484_006153 L484_006182 L484_006783 L484_006964 L484_007002 L484_007049 L484_007084 L484_007252 L484_007309 L484_007344 L484_007530 L484_007623 L484_007673 L484_007980 L484_007999 L484_008272 L484_008296 L484_008718 L484_008773 L484_008948
L484_008960 L484_008978 L484_009162 L484_009237 L484_009246 L484_009272 L484_009412 L484_009540 L484_009664 L484_009776 L484_010204 L484_010295 L484_010400 L484_010773 L484_010857 L484_010879 L484_010995 L484_011390 L484_011473 L484_011488 L484_011760 L484_011792 L484_011942 L484_011945 L484_012090
L484_012511 L484_012574 L484_012607 L484_012713 L484_012787 L484_013022 L484_013072 L484_013356 L484_013413 L484_013896 L484_013933 L484_013971 L484_013973 L484_014209 L484_014868 L484_014955 L484_015024 L484_015334 L484_015373 L484_015751 L484_015836 L484_016084 L484_016165 L484_016260 L484_016316
L484_016406 L484_016422 L484_016573 L484_016587 L484_016594 L484_016750 L484_016951 L484_016963 L484_017733 L484_017799 L484_017870 L484_017935 L484_017957 L484_017997 L484_018078 L484_018089 L484_018362 L484_018434 L484_018577 L484_018710 L484_018901 L484_019026 L484_019339 L484_019603 L484_019687
L484_019711 L484_019740 L484_019742 L484_019825 L484_019848 L484_020014 L484_020017 L484_020051 L484_020182 L484_020197 L484_020267 L484_020273 L484_020315 L484_020433 L484_020966 L484_021039 L484_021730 L484_022046 L484_022158 L484_022181 L484_022260 L484_022625 L484_022682 L484_022776 L484_022786
L484_022977 L484_022978 L484_023055 L484_023093 L484_023095 L484_023190 L484_023648 L484_023919 L484_023926 L484_024270 L484_024326 L484_024349 L484_024412 L484_024616 L484_024621 L484_024725 L484_024730 L484_024797 L484_024919 L484_025022 L484_025106 L484_025341 L484_025342 L484_025394 L484_025558
L484_025573 L484_026021 L484_026072 L484_026547 L484_026609 L484_026634 L484_026650 L484_026656 L484_027029 L484_027161 L484_027220 L484_027492 L484_027510 L484_027600 L484_027604 L484_027733 L484_027840 L484_027858 L484_027860 L484_028029 L484_028102 Probable
